Fatty acid synthesis in Achromobacter xylosoxidans ERR2221245 (part 2 of 3)
Subsystem of AGORA2 Achromobacter xylosoxidans ERR2221245, a genome-scale metabolic model of Achromobacter xylosoxidans ERR2221245, version 2.01. It holds 151 reactions and 79 genes.

reaction | equation | compartment | EC | gene rule | PMID
3OAR9M10: 9-methyl-3-oxo-decanoyl-ACPNADP+ oxidoreductase | 9-methyl-3-oxo-decanoyl-ACP + proton + Nicotinamide adenine dinucleotide phosphate - reduced <-> 9-methyl-3-hydroxy-decanoyl-ACP + Nicotinamide adenine dinucleotide phosphate | cytosol | 1.1.1.100 | ERR2221245.contigs.RAST.CDS.4027 or ERR2221245.contigs.RAST.CDS.493 or ERR2221245.contigs.RAST.CDS.1054 or ERR2221245.contigs.RAST.CDS.4720 or ERR2221245.contigs.RAST.CDS.3236 or ERR2221245.contigs.RAST.CDS.3297 or ERR2221245.contigs.RAST.CDS.4420 or ERR2221245.contigs.RAST.CDS.4043 or ERR2221245.contigs.RAST.CDS.6040 or ERR2221245.contigs.RAST.CDS.2582 or ERR2221245.contigs.RAST.CDS.3275 or ERR2221245.contigs.RAST.CDS.3243 or ERR2221245.contigs.RAST.CDS.1171 or ERR2221245.contigs.RAST.CDS.3221 or ERR2221245.contigs.RAST.CDS.3255 or ERR2221245.contigs.RAST.CDS.2063 or ERR2221245.contigs.RAST.CDS.5688 or ERR2221245.contigs.RAST.CDS.2588 or ERR2221245.contigs.RAST.CDS.5608 or ERR2221245.contigs.RAST.CDS.502 or ERR2221245.contigs.RAST.CDS.2272 or ERR2221245.contigs.RAST.CDS.5161 or ERR2221245.contigs.RAST.CDS.1584 or ERR2221245.contigs.RAST.CDS.3237 or ERR2221245.contigs.RAST.CDS.3282 or ERR2221245.contigs.RAST.CDS.6056 or ERR2221245.contigs.RAST.CDS.2433 or ERR2221245.contigs.RAST.CDS.4848 | -
3HAD9M10: 9-methyl-3-hydroxy-decanoyl-ACP hydro-lyase | 9-methyl-3-hydroxy-decanoyl-ACP -> 9-methyl-trans-dec-2-enoyl-ACP + Water | cytosol | 4.2.1.59 | - | -
EAR9M10: 9mtdec2eACP[c][e]:nad[c]P+ oxidoreductase (A-specific | 9-methyl-trans-dec-2-enoyl-ACP + proton + Nicotinamide adenine dinucleotide phosphate - reduced -> 9-methyl-decanoyl-ACP + Nicotinamide adenine dinucleotide phosphate | cytosol | 1.3.1.10 | ERR2221245.contigs.RAST.CDS.2396 or ERR2221245.contigs.RAST.CDS.6247 | -
3OAS9M10: 9-methyl-decanoyl-ACPmalonyl-[acyl-carrier-protein] C-acyltransferase (decarboxylating) | 9-methyl-decanoyl-ACP + proton + Malonyl-[acyl-carrier protein] -> 11-methyl-3-oxo-dodecanoyl-ACP + acyl carrier protein + Carbon dioxide | cytosol | 2.3.1.41 | ERR2221245.contigs.RAST.CDS.4850 and ERR2221245.contigs.RAST.CDS.4846 | -
3OAR11M12: 11-methyl-3-oxo-dodecanoyl-ACPNADP+ oxidoreductase | 11-methyl-3-oxo-dodecanoyl-ACP + proton + Nicotinamide adenine dinucleotide phosphate - reduced <-> 11-methyl-3-hydroxy-dodecanoyl-ACP + Nicotinamide adenine dinucleotide phosphate | cytosol | 1.1.1.100 | ERR2221245.contigs.RAST.CDS.4848 or ERR2221245.contigs.RAST.CDS.2433 or ERR2221245.contigs.RAST.CDS.6056 or ERR2221245.contigs.RAST.CDS.3282 or ERR2221245.contigs.RAST.CDS.3237 or ERR2221245.contigs.RAST.CDS.1584 or ERR2221245.contigs.RAST.CDS.5161 or ERR2221245.contigs.RAST.CDS.2272 or ERR2221245.contigs.RAST.CDS.5608 or ERR2221245.contigs.RAST.CDS.502 or ERR2221245.contigs.RAST.CDS.2588 or ERR2221245.contigs.RAST.CDS.5688 or ERR2221245.contigs.RAST.CDS.3255 or ERR2221245.contigs.RAST.CDS.2063 or ERR2221245.contigs.RAST.CDS.3221 or ERR2221245.contigs.RAST.CDS.1171 or ERR2221245.contigs.RAST.CDS.3243 or ERR2221245.contigs.RAST.CDS.6040 or ERR2221245.contigs.RAST.CDS.3275 or ERR2221245.contigs.RAST.CDS.2582 or ERR2221245.contigs.RAST.CDS.4043 or ERR2221245.contigs.RAST.CDS.4420 or ERR2221245.contigs.RAST.CDS.3297 or ERR2221245.contigs.RAST.CDS.3236 or ERR2221245.contigs.RAST.CDS.4720 or ERR2221245.contigs.RAST.CDS.1054 or ERR2221245.contigs.RAST.CDS.4027 or ERR2221245.contigs.RAST.CDS.493 | -
3HAD11M12: 11-methyl-3-hydroxy-dodecanoyl-ACP hydro-lyase | 11-methyl-3-hydroxy-dodecanoyl-ACP -> 11-methyl-trans-dodec-2-enoyl-ACP + Water | cytosol | 4.2.1.59 | - | -
EAR11M12: 11mtddec2eACP[c][e]:nad[c]P+ oxidoreductase (A-specific) | 11-methyl-trans-dodec-2-enoyl-ACP + proton + Nicotinamide adenine dinucleotide phosphate - reduced -> 11-methyl-dodecanoyl-ACP + Nicotinamide adenine dinucleotide phosphate | cytosol | 1.3.1.10 | ERR2221245.contigs.RAST.CDS.6247 or ERR2221245.contigs.RAST.CDS.2396 | -
EAR11M12x: 11-methyl-trans-dodec-2-enoyl-ACPNAD+ oxidoreductase (A-specific) | 11-methyl-trans-dodec-2-enoyl-ACP + proton + Nicotinamide adenine dinucleotide - reduced -> 11-methyl-dodecanoyl-ACP + Nicotinamide adenine dinucleotide | cytosol | 1.3.1.9 | ERR2221245.contigs.RAST.CDS.767 or ERR2221245.contigs.RAST.CDS.923 | -
EAR9M10x: 9-methyl-trans-dec-2-enoyl-ACPNAD+ oxidoreductase (A-specific) | 9-methyl-trans-dec-2-enoyl-ACP + proton + Nicotinamide adenine dinucleotide - reduced -> 9-methyl-decanoyl-ACP + Nicotinamide adenine dinucleotide | cytosol | 1.3.1.9 | ERR2221245.contigs.RAST.CDS.767 or ERR2221245.contigs.RAST.CDS.923 | -
EAR7M8x: 7-methyl-trans-oct-2-enoyl-ACPNAD+ oxidoreductase (A-specific) | 7-methyl-trans-oct-2-enoyl-ACP + proton + Nicotinamide adenine dinucleotide - reduced -> 7-methyl-octanoyl-ACP + Nicotinamide adenine dinucleotide | cytosol | 1.3.1.9 | ERR2221245.contigs.RAST.CDS.923 or ERR2221245.contigs.RAST.CDS.767 | -
EAR5M6x: 5-methyl-trans-hex-2-enoyl-ACPNAD+ oxidoreductase (A-specific) | 5-methyl-trans-hex-2-enoyl-ACP + proton + Nicotinamide adenine dinucleotide - reduced -> 5-methyl-hexanoyl-ACP + Nicotinamide adenine dinucleotide | cytosol | 1.3.1.9 | ERR2221245.contigs.RAST.CDS.767 or ERR2221245.contigs.RAST.CDS.923 | -
3OAS4M3O6: 4-methyl-3-oxo-hexanoyl-ACPmalonyl-[acyl-carrier-protein] C-acyltransferase (decarboxylating) | 2-methylbutanoyl-ACP,2-methylbutyryl-ACP + proton + Malonyl-[acyl-carrier protein] -> 4-methyl-3-oxo-hexanoyl-ACP + acyl carrier protein + Carbon dioxide | cytosol | 2.3.1.41 | ERR2221245.contigs.RAST.CDS.4850 and ERR2221245.contigs.RAST.CDS.4846 | -
3OAR4M6: 4-methyl-3-oxo-hexanoyl-ACPNADP+ oxidoreductase | 4-methyl-3-oxo-hexanoyl-ACP + proton + Nicotinamide adenine dinucleotide phosphate - reduced <-> 4-methyl-3-hydroxy-hexanoyl-ACP + Nicotinamide adenine dinucleotide phosphate | cytosol | 1.1.1.100 | ERR2221245.contigs.RAST.CDS.1054 or ERR2221245.contigs.RAST.CDS.4027 or ERR2221245.contigs.RAST.CDS.493 or ERR2221245.contigs.RAST.CDS.3243 or ERR2221245.contigs.RAST.CDS.6040 or ERR2221245.contigs.RAST.CDS.3275 or ERR2221245.contigs.RAST.CDS.2582 or ERR2221245.contigs.RAST.CDS.1171 or ERR2221245.contigs.RAST.CDS.4043 or ERR2221245.contigs.RAST.CDS.4420 or ERR2221245.contigs.RAST.CDS.3297 or ERR2221245.contigs.RAST.CDS.4720 or ERR2221245.contigs.RAST.CDS.3236 or ERR2221245.contigs.RAST.CDS.2272 or ERR2221245.contigs.RAST.CDS.5688 or ERR2221245.contigs.RAST.CDS.2588 or ERR2221245.contigs.RAST.CDS.5608 or ERR2221245.contigs.RAST.CDS.502 or ERR2221245.contigs.RAST.CDS.3255 or ERR2221245.contigs.RAST.CDS.2063 or ERR2221245.contigs.RAST.CDS.3221 or ERR2221245.contigs.RAST.CDS.4848 or ERR2221245.contigs.RAST.CDS.2433 or ERR2221245.contigs.RAST.CDS.3282 or ERR2221245.contigs.RAST.CDS.3237 or ERR2221245.contigs.RAST.CDS.6056 or ERR2221245.contigs.RAST.CDS.5161 or ERR2221245.contigs.RAST.CDS.1584 | -
3HAD4M6: 4-methyl-3-hydroxy-hexanoyl-ACP hydro-lyase | 4-methyl-3-hydroxy-hexanoyl-ACP -> 4-methyl-trans-hex-2-enoyl-ACP + Water | cytosol | 4.2.1.59 | - | -
EAR4M6: 4mthex2eACP[c][e]:nad[c]P+ oxidoreductase (A-specific) | 4-methyl-trans-hex-2-enoyl-ACP + proton + Nicotinamide adenine dinucleotide phosphate - reduced -> 4-methyl-hexanoyl-ACP + Nicotinamide adenine dinucleotide phosphate | cytosol | 1.3.1.10 | ERR2221245.contigs.RAST.CDS.2396 or ERR2221245.contigs.RAST.CDS.6247 | -
3OAS4M6: 4-methyl-hexanoyl-ACPmalonyl-[acyl-carrier-protein] C-acyltransferase (decarboxylating) | 4-methyl-hexanoyl-ACP + proton + Malonyl-[acyl-carrier protein] -> 6-methyl-3-oxo-octanoyl-ACP + acyl carrier protein + Carbon dioxide | cytosol | 2.3.1.41 | ERR2221245.contigs.RAST.CDS.4850 and ERR2221245.contigs.RAST.CDS.4846 | -
3OAR6M8: 6-methyl-3-oxo-octanoyl-ACPNADP+ oxidoreductase | 6-methyl-3-oxo-octanoyl-ACP + proton + Nicotinamide adenine dinucleotide phosphate - reduced <-> 6-methyl-3-hydroxy-octanoyl-ACP + Nicotinamide adenine dinucleotide phosphate | cytosol | 1.1.1.100 | ERR2221245.contigs.RAST.CDS.4027 or ERR2221245.contigs.RAST.CDS.493 or ERR2221245.contigs.RAST.CDS.1054 or ERR2221245.contigs.RAST.CDS.3236 or ERR2221245.contigs.RAST.CDS.4720 or ERR2221245.contigs.RAST.CDS.3297 or ERR2221245.contigs.RAST.CDS.4420 or ERR2221245.contigs.RAST.CDS.4043 or ERR2221245.contigs.RAST.CDS.1171 or ERR2221245.contigs.RAST.CDS.3243 or ERR2221245.contigs.RAST.CDS.6040 or ERR2221245.contigs.RAST.CDS.3275 or ERR2221245.contigs.RAST.CDS.2582 or ERR2221245.contigs.RAST.CDS.3221 or ERR2221245.contigs.RAST.CDS.3255 or ERR2221245.contigs.RAST.CDS.2063 or ERR2221245.contigs.RAST.CDS.5608 or ERR2221245.contigs.RAST.CDS.502 or ERR2221245.contigs.RAST.CDS.2588 or ERR2221245.contigs.RAST.CDS.5688 or ERR2221245.contigs.RAST.CDS.2272 or ERR2221245.contigs.RAST.CDS.1584 or ERR2221245.contigs.RAST.CDS.5161 or ERR2221245.contigs.RAST.CDS.6056 or ERR2221245.contigs.RAST.CDS.3237 or ERR2221245.contigs.RAST.CDS.3282 or ERR2221245.contigs.RAST.CDS.2433 or ERR2221245.contigs.RAST.CDS.4848 | -
3HAD6M8: 6-methyl-3-hydroxy-octanoyl-ACP hydro-lyase | 6-methyl-3-hydroxy-octanoyl-ACP -> 6-methyl-trans-oct-2-enoyl-ACP + Water | cytosol | 4.2.1.59 | - | -
EAR6M8: 6mtoct2eACP[c][e]:nad[c]P+ oxidoreductase (A-specific) | 6-methyl-trans-oct-2-enoyl-ACP + proton + Nicotinamide adenine dinucleotide phosphate - reduced -> 6-methyl-octanoyl-ACP + Nicotinamide adenine dinucleotide phosphate | cytosol | 1.3.1.10 | ERR2221245.contigs.RAST.CDS.6247 or ERR2221245.contigs.RAST.CDS.2396 | -
3OAS6M8: 6-methyl-octanoyl-ACPmalonyl-[acyl-carrier-protein] C-acyltransferase (decarboxylating) | 6-methyl-octanoyl-ACP + proton + Malonyl-[acyl-carrier protein] -> 8-methyl-3-oxo-decanoyl-ACP + acyl carrier protein + Carbon dioxide | cytosol | 2.3.1.41 | ERR2221245.contigs.RAST.CDS.4846 and ERR2221245.contigs.RAST.CDS.4850 | -
3OAR8M10: 8-methyl-3-oxo-decanoyl-ACPNADP+ oxidoreductase | 8-methyl-3-oxo-decanoyl-ACP + proton + Nicotinamide adenine dinucleotide phosphate - reduced <-> 8-methyl-3-hydroxy-decanoyl-ACP + Nicotinamide adenine dinucleotide phosphate | cytosol | 1.1.1.100 | ERR2221245.contigs.RAST.CDS.2433 or ERR2221245.contigs.RAST.CDS.4848 or ERR2221245.contigs.RAST.CDS.5161 or ERR2221245.contigs.RAST.CDS.1584 or ERR2221245.contigs.RAST.CDS.3282 or ERR2221245.contigs.RAST.CDS.3237 or ERR2221245.contigs.RAST.CDS.6056 or ERR2221245.contigs.RAST.CDS.5688 or ERR2221245.contigs.RAST.CDS.2588 or ERR2221245.contigs.RAST.CDS.5608 or ERR2221245.contigs.RAST.CDS.502 or ERR2221245.contigs.RAST.CDS.2272 or ERR2221245.contigs.RAST.CDS.3221 or ERR2221245.contigs.RAST.CDS.2063 or ERR2221245.contigs.RAST.CDS.3255 or ERR2221245.contigs.RAST.CDS.4043 or ERR2221245.contigs.RAST.CDS.2582 or ERR2221245.contigs.RAST.CDS.6040 or ERR2221245.contigs.RAST.CDS.3275 or ERR2221245.contigs.RAST.CDS.3243 or ERR2221245.contigs.RAST.CDS.1171 or ERR2221245.contigs.RAST.CDS.4720 or ERR2221245.contigs.RAST.CDS.3236 or ERR2221245.contigs.RAST.CDS.4420 or ERR2221245.contigs.RAST.CDS.3297 or ERR2221245.contigs.RAST.CDS.4027 or ERR2221245.contigs.RAST.CDS.493 or ERR2221245.contigs.RAST.CDS.1054 | -
3HAD8M10: 8-methyl-3-hydroxy-decanoyl-ACP hydro-lyase | 8-methyl-3-hydroxy-decanoyl-ACP -> 8-methyl-trans-dec-2-enoyl-ACP + Water | cytosol | 4.2.1.59 | - | -
EAR8M10: 8mtdec2eACP[c][e]:nad[c]P+ oxidoreductase (A-specific) | 8-methyl-trans-dec-2-enoyl-ACP + proton + Nicotinamide adenine dinucleotide phosphate - reduced -> 8-methyl-decanoyl-ACP + Nicotinamide adenine dinucleotide phosphate | cytosol | 1.3.1.10 | ERR2221245.contigs.RAST.CDS.6247 or ERR2221245.contigs.RAST.CDS.2396 | -
3OAS8M10: 8-methyl-decanoyl-ACPmalonyl-[acyl-carrier-protein] C-acyltransferase (decarboxylating) | 8-methyl-decanoyl-ACP + proton + Malonyl-[acyl-carrier protein] -> 10-methyl-3-oxo-dodecanoyl-ACP + acyl carrier protein + Carbon dioxide | cytosol | 2.3.1.41 | ERR2221245.contigs.RAST.CDS.4846 and ERR2221245.contigs.RAST.CDS.4850 | -
3OAR10M12: 10-methyl-3-oxo-dodecanoyl-ACPNADP+ oxidoreductase | 10-methyl-3-oxo-dodecanoyl-ACP + proton + Nicotinamide adenine dinucleotide phosphate - reduced <-> 10-methyl-3-hydroxy-dodecanoyl-ACP + Nicotinamide adenine dinucleotide phosphate | cytosol | 1.1.1.100 | ERR2221245.contigs.RAST.CDS.2582 or ERR2221245.contigs.RAST.CDS.6040 or ERR2221245.contigs.RAST.CDS.3275 or ERR2221245.contigs.RAST.CDS.3243 or ERR2221245.contigs.RAST.CDS.1171 or ERR2221245.contigs.RAST.CDS.4043 or ERR2221245.contigs.RAST.CDS.4420 or ERR2221245.contigs.RAST.CDS.3297 or ERR2221245.contigs.RAST.CDS.4720 or ERR2221245.contigs.RAST.CDS.3236 or ERR2221245.contigs.RAST.CDS.1054 or ERR2221245.contigs.RAST.CDS.493 or ERR2221245.contigs.RAST.CDS.4027 or ERR2221245.contigs.RAST.CDS.4848 or ERR2221245.contigs.RAST.CDS.2433 or ERR2221245.contigs.RAST.CDS.3237 or ERR2221245.contigs.RAST.CDS.3282 or ERR2221245.contigs.RAST.CDS.6056 or ERR2221245.contigs.RAST.CDS.5161 or ERR2221245.contigs.RAST.CDS.1584 or ERR2221245.contigs.RAST.CDS.2272 or ERR2221245.contigs.RAST.CDS.5688 or ERR2221245.contigs.RAST.CDS.2588 or ERR2221245.contigs.RAST.CDS.502 or ERR2221245.contigs.RAST.CDS.5608 or ERR2221245.contigs.RAST.CDS.2063 or ERR2221245.contigs.RAST.CDS.3255 or ERR2221245.contigs.RAST.CDS.3221 | -
3HAD10M12: 10-methyl-3-hydroxy-dodecanoyl-ACP hydro-lyase | 10-methyl-3-hydroxy-dodecanoyl-ACP -> 10-methyl-trans-dodec-2-enoyl-ACP + Water | cytosol | 4.2.1.59 | - | -
EAR10M12: 10mtddec2eACP[c][e]:nad[c]P+ oxidoreductase (A-specific) | 10-methyl-trans-dodec-2-enoyl-ACP + proton + Nicotinamide adenine dinucleotide phosphate - reduced -> 10-methyl-dodecanoyl-ACP + Nicotinamide adenine dinucleotide phosphate | cytosol | 1.3.1.10 | ERR2221245.contigs.RAST.CDS.2396 or ERR2221245.contigs.RAST.CDS.6247 | -
EAR10M12x: 10-methyl-trans-dodec-2-enoyl-ACPNAD+ oxidoreductase (A-specific) | 10-methyl-trans-dodec-2-enoyl-ACP + proton + Nicotinamide adenine dinucleotide - reduced -> 10-methyl-dodecanoyl-ACP + Nicotinamide adenine dinucleotide | cytosol | 1.3.1.9 | ERR2221245.contigs.RAST.CDS.767 or ERR2221245.contigs.RAST.CDS.923 | -
EAR8M10x: 8-methyl-trans-dec-2-enoyl-ACPNAD+ oxidoreductase (A-specific) | 8-methyl-trans-dec-2-enoyl-ACP + proton + Nicotinamide adenine dinucleotide - reduced -> 8-methyl-decanoyl-ACP + Nicotinamide adenine dinucleotide | cytosol | 1.3.1.9 | ERR2221245.contigs.RAST.CDS.923 or ERR2221245.contigs.RAST.CDS.767 | -
EAR6M8x: 6-methyl-trans-oct-2-enoyl-ACPNAD+ oxidoreductase (A-specific) | 6-methyl-trans-oct-2-enoyl-ACP + proton + Nicotinamide adenine dinucleotide - reduced -> 6-methyl-octanoyl-ACP + Nicotinamide adenine dinucleotide | cytosol | 1.3.1.9 | ERR2221245.contigs.RAST.CDS.767 or ERR2221245.contigs.RAST.CDS.923 | -
EAR4M6x: 4-methyl-trans-hex-2-enoyl-ACPNAD+ oxidoreductase (A-specific) | 4-methyl-trans-hex-2-enoyl-ACP + proton + Nicotinamide adenine dinucleotide - reduced -> 4-methyl-hexanoyl-ACP + Nicotinamide adenine dinucleotide | cytosol | 1.3.1.9 | ERR2221245.contigs.RAST.CDS.767 or ERR2221245.contigs.RAST.CDS.923 | -
3OAS4M5: 4-methyl-pentanoyl-ACPmalonyl-[acyl-carrier-protein] C-acyltransferase (decarboxylating) | 4-methyl-pentanoyl-ACP + proton + Malonyl-[acyl-carrier protein] -> 6-methyl-3-oxo-heptanoyl-ACP + acyl carrier protein + Carbon dioxide | cytosol | 2.3.1.41 | ERR2221245.contigs.RAST.CDS.4846 and ERR2221245.contigs.RAST.CDS.4850 | -
3OAR6M7: 6-methyl-3-oxo-heptanoyl-ACPNADP+ oxidoreductase | 6-methyl-3-oxo-heptanoyl-ACP + proton + Nicotinamide adenine dinucleotide phosphate - reduced <-> 6-methyl-3-hydroxy-heptanoyl-ACP + Nicotinamide adenine dinucleotide phosphate | cytosol | 1.1.1.100 | ERR2221245.contigs.RAST.CDS.4043 or ERR2221245.contigs.RAST.CDS.6040 or ERR2221245.contigs.RAST.CDS.2582 or ERR2221245.contigs.RAST.CDS.3275 or ERR2221245.contigs.RAST.CDS.3243 or ERR2221245.contigs.RAST.CDS.1171 or ERR2221245.contigs.RAST.CDS.4720 or ERR2221245.contigs.RAST.CDS.3236 or ERR2221245.contigs.RAST.CDS.4420 or ERR2221245.contigs.RAST.CDS.3297 or ERR2221245.contigs.RAST.CDS.493 or ERR2221245.contigs.RAST.CDS.4027 or ERR2221245.contigs.RAST.CDS.1054 or ERR2221245.contigs.RAST.CDS.2433 or ERR2221245.contigs.RAST.CDS.4848 or ERR2221245.contigs.RAST.CDS.5161 or ERR2221245.contigs.RAST.CDS.1584 or ERR2221245.contigs.RAST.CDS.3282 or ERR2221245.contigs.RAST.CDS.3237 or ERR2221245.contigs.RAST.CDS.6056 or ERR2221245.contigs.RAST.CDS.2588 or ERR2221245.contigs.RAST.CDS.5688 or ERR2221245.contigs.RAST.CDS.5608 or ERR2221245.contigs.RAST.CDS.502 or ERR2221245.contigs.RAST.CDS.2272 or ERR2221245.contigs.RAST.CDS.3221 or ERR2221245.contigs.RAST.CDS.2063 or ERR2221245.contigs.RAST.CDS.3255 | -
3OAS60: 3-oxoacyl-[acyl-carrier-protein] synthase (n-C6:0) | Butyryl-ACP (n-C4:0ACP) + proton + Malonyl-[acyl-carrier protein] -> 3-Oxohexanoyl-[acyl-carrier protein] + acyl carrier protein + Carbon dioxide | cytosol | 2.3.1.41 | ERR2221245.contigs.RAST.CDS.4846 and ERR2221245.contigs.RAST.CDS.4850 | -
3OAR60: 3-oxoacyl-[acyl-carrier-protein] reductase (n-C6:0) | 3-Oxohexanoyl-[acyl-carrier protein] + proton + Nicotinamide adenine dinucleotide phosphate - reduced <-> (R)-3-Hydroxyhexanoyl-[acyl-carrier protein] + Nicotinamide adenine dinucleotide phosphate | cytosol | 1.1.1.100 | ERR2221245.contigs.RAST.CDS.2272 or ERR2221245.contigs.RAST.CDS.502 or ERR2221245.contigs.RAST.CDS.5608 or ERR2221245.contigs.RAST.CDS.5688 or ERR2221245.contigs.RAST.CDS.2588 or ERR2221245.contigs.RAST.CDS.2063 or ERR2221245.contigs.RAST.CDS.3255 or ERR2221245.contigs.RAST.CDS.3221 or ERR2221245.contigs.RAST.CDS.4848 or ERR2221245.contigs.RAST.CDS.2433 or ERR2221245.contigs.RAST.CDS.6056 or ERR2221245.contigs.RAST.CDS.3282 or ERR2221245.contigs.RAST.CDS.3237 or ERR2221245.contigs.RAST.CDS.1584 or ERR2221245.contigs.RAST.CDS.5161 or ERR2221245.contigs.RAST.CDS.1054 or ERR2221245.contigs.RAST.CDS.4027 or ERR2221245.contigs.RAST.CDS.493 or ERR2221245.contigs.RAST.CDS.1171 or ERR2221245.contigs.RAST.CDS.3243 or ERR2221245.contigs.RAST.CDS.6040 or ERR2221245.contigs.RAST.CDS.3275 or ERR2221245.contigs.RAST.CDS.2582 or ERR2221245.contigs.RAST.CDS.4043 or ERR2221245.contigs.RAST.CDS.3297 or ERR2221245.contigs.RAST.CDS.4420 or ERR2221245.contigs.RAST.CDS.3236 or ERR2221245.contigs.RAST.CDS.4720 | -
3OAS6M7: 6-methyl-heptanoyl-ACPmalonyl-[acyl-carrier-protein] C-acyltransferase (decarboxylating) | 6-methyl-heptanoyl-ACP + proton + Malonyl-[acyl-carrier protein] -> 8-methyl-3-oxo-nonanoyl-ACP + acyl carrier protein + Carbon dioxide | cytosol | 2.3.1.41 | ERR2221245.contigs.RAST.CDS.4850 and ERR2221245.contigs.RAST.CDS.4846 | -
3OAR8M9: 8-methyl-3-oxo-nonanoyl-ACPNADP+ oxidoreductase | 8-methyl-3-oxo-nonanoyl-ACP + proton + Nicotinamide adenine dinucleotide phosphate - reduced <-> 8-methyl-3-hydroxy-nonanoyl-ACP + Nicotinamide adenine dinucleotide phosphate | cytosol | 1.1.1.100 | ERR2221245.contigs.RAST.CDS.5608 or ERR2221245.contigs.RAST.CDS.502 or ERR2221245.contigs.RAST.CDS.2588 or ERR2221245.contigs.RAST.CDS.5688 or ERR2221245.contigs.RAST.CDS.2272 or ERR2221245.contigs.RAST.CDS.3221 or ERR2221245.contigs.RAST.CDS.2063 or ERR2221245.contigs.RAST.CDS.3255 or ERR2221245.contigs.RAST.CDS.2433 or ERR2221245.contigs.RAST.CDS.4848 or ERR2221245.contigs.RAST.CDS.1584 or ERR2221245.contigs.RAST.CDS.5161 or ERR2221245.contigs.RAST.CDS.6056 or ERR2221245.contigs.RAST.CDS.3237 or ERR2221245.contigs.RAST.CDS.3282 or ERR2221245.contigs.RAST.CDS.4027 or ERR2221245.contigs.RAST.CDS.493 or ERR2221245.contigs.RAST.CDS.1054 or ERR2221245.contigs.RAST.CDS.4043 or ERR2221245.contigs.RAST.CDS.1171 or ERR2221245.contigs.RAST.CDS.6040 or ERR2221245.contigs.RAST.CDS.2582 or ERR2221245.contigs.RAST.CDS.3275 or ERR2221245.contigs.RAST.CDS.3243 or ERR2221245.contigs.RAST.CDS.3236 or ERR2221245.contigs.RAST.CDS.4720 or ERR2221245.contigs.RAST.CDS.3297 or ERR2221245.contigs.RAST.CDS.4420 | -
3OAS80: 3-oxoacyl-[acyl-carrier-protein] synthase (n-C8:0) | proton + Hexanoyl-ACP (n-C6:0ACP) + Malonyl-[acyl-carrier protein] -> 3-Oxooctanoyl-[acyl-carrier protein] + acyl carrier protein + Carbon dioxide | cytosol | 2.3.1.41 | ERR2221245.contigs.RAST.CDS.4846 and ERR2221245.contigs.RAST.CDS.4850 | -
3OAR80: 3-oxoacyl-[acyl-carrier-protein] reductase (n-C8:0) | 3-Oxooctanoyl-[acyl-carrier protein] + proton + Nicotinamide adenine dinucleotide phosphate - reduced <-> (R)-3-Hydroxyoctanoyl-[acyl-carrier protein] + Nicotinamide adenine dinucleotide phosphate | cytosol | 1.1.1.100 | ERR2221245.contigs.RAST.CDS.4027 or ERR2221245.contigs.RAST.CDS.493 or ERR2221245.contigs.RAST.CDS.1054 or ERR2221245.contigs.RAST.CDS.4043 or ERR2221245.contigs.RAST.CDS.6040 or ERR2221245.contigs.RAST.CDS.2582 or ERR2221245.contigs.RAST.CDS.3275 or ERR2221245.contigs.RAST.CDS.3243 or ERR2221245.contigs.RAST.CDS.1171 or ERR2221245.contigs.RAST.CDS.4720 or ERR2221245.contigs.RAST.CDS.3236 or ERR2221245.contigs.RAST.CDS.4420 or ERR2221245.contigs.RAST.CDS.3297 or ERR2221245.contigs.RAST.CDS.5688 or ERR2221245.contigs.RAST.CDS.2588 or ERR2221245.contigs.RAST.CDS.502 or ERR2221245.contigs.RAST.CDS.5608 or ERR2221245.contigs.RAST.CDS.2272 or ERR2221245.contigs.RAST.CDS.3221 or ERR2221245.contigs.RAST.CDS.3255 or ERR2221245.contigs.RAST.CDS.2063 or ERR2221245.contigs.RAST.CDS.2433 or ERR2221245.contigs.RAST.CDS.4848 or ERR2221245.contigs.RAST.CDS.5161 or ERR2221245.contigs.RAST.CDS.1584 or ERR2221245.contigs.RAST.CDS.3237 or ERR2221245.contigs.RAST.CDS.3282 or ERR2221245.contigs.RAST.CDS.6056 | -
3OAS8M9: 8-methyl-nonanoyl-ACPmalonyl-[acyl-carrier-protein] C-acyltransferase (decarboxylating) | 8-methyl-nonanoyl-ACP + proton + Malonyl-[acyl-carrier protein] -> 10-methyl-3-oxo-undecanoyl-ACP + acyl carrier protein + Carbon dioxide | cytosol | 2.3.1.41 | ERR2221245.contigs.RAST.CDS.4846 and ERR2221245.contigs.RAST.CDS.4850 | -
3OAR10M11: 10-methyl-3-oxo-undecanoyl-ACPNADP+ oxidoreductase | 10-methyl-3-oxo-undecanoyl-ACP + proton + Nicotinamide adenine dinucleotide phosphate - reduced <-> 10-methyl-3-hydroxy-undecanoyl-ACP + Nicotinamide adenine dinucleotide phosphate | cytosol | 1.1.1.100 | ERR2221245.contigs.RAST.CDS.1171 or ERR2221245.contigs.RAST.CDS.6040 or ERR2221245.contigs.RAST.CDS.3275 or ERR2221245.contigs.RAST.CDS.3243 or ERR2221245.contigs.RAST.CDS.2582 or ERR2221245.contigs.RAST.CDS.4043 or ERR2221245.contigs.RAST.CDS.3297 or ERR2221245.contigs.RAST.CDS.4420 or ERR2221245.contigs.RAST.CDS.3236 or ERR2221245.contigs.RAST.CDS.4720 or ERR2221245.contigs.RAST.CDS.1054 or ERR2221245.contigs.RAST.CDS.493 or ERR2221245.contigs.RAST.CDS.4027 or ERR2221245.contigs.RAST.CDS.4848 or ERR2221245.contigs.RAST.CDS.2433 or ERR2221245.contigs.RAST.CDS.6056 or ERR2221245.contigs.RAST.CDS.3237 or ERR2221245.contigs.RAST.CDS.3282 or ERR2221245.contigs.RAST.CDS.1584 or ERR2221245.contigs.RAST.CDS.5161 or ERR2221245.contigs.RAST.CDS.2272 or ERR2221245.contigs.RAST.CDS.5608 or ERR2221245.contigs.RAST.CDS.502 or ERR2221245.contigs.RAST.CDS.2588 or ERR2221245.contigs.RAST.CDS.5688 or ERR2221245.contigs.RAST.CDS.3255 or ERR2221245.contigs.RAST.CDS.2063 or ERR2221245.contigs.RAST.CDS.3221 | -
KAS14: beta-ketoacyl-ACP synthase | Acetyl-ACP + proton + Malonyl-[acyl-carrier protein] -> acyl carrier protein + Acetoacetyl-ACP + Carbon dioxide | cytosol | 2.3.1.41 | ERR2221245.contigs.RAST.CDS.4850 and ERR2221245.contigs.RAST.CDS.4846 | -
3OAR40: 3-oxoacyl-[acyl-carrier-protein] reductase (n-C4:0) | Acetoacetyl-ACP + proton + Nicotinamide adenine dinucleotide phosphate - reduced <-> (3R)-3-Hydroxyacyl-[acyl-carrier protein] + Nicotinamide adenine dinucleotide phosphate | cytosol | 1.1.1.100 | ERR2221245.contigs.RAST.CDS.4720 or ERR2221245.contigs.RAST.CDS.3236 or ERR2221245.contigs.RAST.CDS.4420 or ERR2221245.contigs.RAST.CDS.3297 or ERR2221245.contigs.RAST.CDS.4043 or ERR2221245.contigs.RAST.CDS.3275 or ERR2221245.contigs.RAST.CDS.6040 or ERR2221245.contigs.RAST.CDS.3243 or ERR2221245.contigs.RAST.CDS.2582 or ERR2221245.contigs.RAST.CDS.1171 or ERR2221245.contigs.RAST.CDS.4027 or ERR2221245.contigs.RAST.CDS.493 or ERR2221245.contigs.RAST.CDS.1054 or ERR2221245.contigs.RAST.CDS.5161 or ERR2221245.contigs.RAST.CDS.1584 or ERR2221245.contigs.RAST.CDS.3237 or ERR2221245.contigs.RAST.CDS.3282 or ERR2221245.contigs.RAST.CDS.6056 or ERR2221245.contigs.RAST.CDS.2433 or ERR2221245.contigs.RAST.CDS.4848 or ERR2221245.contigs.RAST.CDS.3221 or ERR2221245.contigs.RAST.CDS.3255 or ERR2221245.contigs.RAST.CDS.2063 or ERR2221245.contigs.RAST.CDS.5688 or ERR2221245.contigs.RAST.CDS.2588 or ERR2221245.contigs.RAST.CDS.5608 or ERR2221245.contigs.RAST.CDS.502 or ERR2221245.contigs.RAST.CDS.2272 | -
EAR100y: enoyl-[acyl-carrier-protein] reductase (NADPH) (n-C10:0) | proton + Nicotinamide adenine dinucleotide phosphate - reduced + trans-Dec-2-enoyl-[acyl-carrier protein] -> Decanoyl-ACP (n-C10:0ACP) + Nicotinamide adenine dinucleotide phosphate | cytosol | 1.3.1.10 | ERR2221245.contigs.RAST.CDS.6247 or ERR2221245.contigs.RAST.CDS.2396 | -
EAR10M11: 10mtundec2eACP[c][e]:nad[c]P+ oxidoreductase (A-specific) | 10-methyl-trans-undec-2-enoyl-ACP + proton + Nicotinamide adenine dinucleotide phosphate - reduced -> 10-methyl-undecanoyl-ACP + Nicotinamide adenine dinucleotide phosphate | cytosol | 1.3.1.10 | ERR2221245.contigs.RAST.CDS.6247 or ERR2221245.contigs.RAST.CDS.2396 | -
EAR10M11x: 10-methyl-trans-undec-2-enoyl-ACPNAD+ oxidoreductase (A-specific) | 10-methyl-trans-undec-2-enoyl-ACP + proton + Nicotinamide adenine dinucleotide - reduced -> 10-methyl-undecanoyl-ACP + Nicotinamide adenine dinucleotide | cytosol | 1.3.1.9 | ERR2221245.contigs.RAST.CDS.767 or ERR2221245.contigs.RAST.CDS.923 | -
EAR120x: enoyl-[acyl-carrier-protein] reductase (NADH) (n-C12:0) | proton + Nicotinamide adenine dinucleotide - reduced + trans-Dodec-2-enoyl-[acyl-carrier protein] -> Dodecanoyl-ACP (n-C12:0ACP) + Nicotinamide adenine dinucleotide | cytosol | 1.3.1.9 | ERR2221245.contigs.RAST.CDS.923 or ERR2221245.contigs.RAST.CDS.767 | -
EAR120y: enoyl-[acyl-carrier-protein] reductase (NADPH) (n-C12:0) | proton + Nicotinamide adenine dinucleotide phosphate - reduced + trans-Dodec-2-enoyl-[acyl-carrier protein] -> Dodecanoyl-ACP (n-C12:0ACP) + Nicotinamide adenine dinucleotide phosphate | cytosol | 1.3.1.10 | ERR2221245.contigs.RAST.CDS.6247 or ERR2221245.contigs.RAST.CDS.2396 | -
EAR12M13: 12mttritec2eACP[c][e]:nad[c]P+ oxidoreductase (A-specific) | 12-methyl-trans-tridec-2-enoyl-ACP + proton + Nicotinamide adenine dinucleotide phosphate - reduced -> 12-methyl-tridecanoyl-ACP + Nicotinamide adenine dinucleotide phosphate | cytosol | 1.3.1.10 | ERR2221245.contigs.RAST.CDS.2396 or ERR2221245.contigs.RAST.CDS.6247 | -
EAR12M13x: 12-methyl-trans-tridec-2-enoyl-ACPNAD+ oxidoreductase (A-specific) | 12-methyl-trans-tridec-2-enoyl-ACP + proton + Nicotinamide adenine dinucleotide - reduced -> 12-methyl-tridecanoyl-ACP + Nicotinamide adenine dinucleotide | cytosol | 1.3.1.9 | ERR2221245.contigs.RAST.CDS.923 or ERR2221245.contigs.RAST.CDS.767 | -
EAR140x: enoyl-[acyl-carrier-protein] reductase (NADH) (n-C14:0) | proton + Nicotinamide adenine dinucleotide - reduced + trans-Tetradec-2-enoyl-[acyl-carrier protein] -> Myristoyl-ACP (n-C14:0ACP) + Nicotinamide adenine dinucleotide | cytosol | 1.3.1.9 | ERR2221245.contigs.RAST.CDS.767 or ERR2221245.contigs.RAST.CDS.923 | -
EAR140y: enoyl-[acyl-carrier-protein] reductase (NADPH) (n-C14:0) | proton + Nicotinamide adenine dinucleotide phosphate - reduced + trans-Tetradec-2-enoyl-[acyl-carrier protein] -> Myristoyl-ACP (n-C14:0ACP) + Nicotinamide adenine dinucleotide phosphate | cytosol | 1.3.1.10 | ERR2221245.contigs.RAST.CDS.2396 or ERR2221245.contigs.RAST.CDS.6247 | -
EAR14M15: 14mtpentdec2eACP[c][e]:nad[c]P+ oxidoreductase (A-specific) | 14-methyl-trans-pentadec-2-enoyl-ACP + proton + Nicotinamide adenine dinucleotide phosphate - reduced -> 14-methyl-pentadecanoyl-ACP + Nicotinamide adenine dinucleotide phosphate | cytosol | 1.3.1.10 | ERR2221245.contigs.RAST.CDS.6247 or ERR2221245.contigs.RAST.CDS.2396 | -
EAR14M15x: 14-methyl-trans-pentadec-2-enoyl-ACPNAD+ oxidoreductase (A-specific) | 14-methyl-trans-pentadec-2-enoyl-ACP + proton + Nicotinamide adenine dinucleotide - reduced -> 14-methyl-pentadecanoyl-ACP + Nicotinamide adenine dinucleotide | cytosol | 1.3.1.9 | ERR2221245.contigs.RAST.CDS.767 or ERR2221245.contigs.RAST.CDS.923 | -